Citrate cycle (TCA cycle) - Montipora capricornis (leaf plate montipora)
KEGG pathway mcaz00020
Organism: Montipora capricornis (leaf plate montipora) (Eukaryotes > Animals > other Eumetazoa > Cnidarians)
Genes are placed on KEGG's reference pathway by orthology. The organism may not use every step.
Only part of this genome's gene assignments is listed here.
Class: Metabolism > Carbohydrate metabolism

[Citrate cycle, second carbon oxidation, 2-oxoglutarate => oxaloacetate (module M00011, complete in this genome)]
(1) 2-Oxoglutarate + Enzyme N6-(lipoyl)lysine => [Dihydrolipoyllysine-residue succinyltransferase] S-succinyldihydrolipoyllysine. 2-Oxoglutarate + Thiamin diphosphate <=> 3-Carboxy-1-hydroxypropyl-ThPP + CO2 (R00621, EC 1.2.4.2). Catalysed by 2-oxoglutarate dehydrogenase E1 component: 138033636. Then: 3-Carboxy-1-hydroxypropyl-ThPP + Enzyme N6-(lipoyl)lysine <=> [Dihydrolipoyllysine-residue succinyltransferase] S-succinyldihydrolipoyllysine + Thiamin diphosphate (R03316, EC 1.2.4.2). Catalysed by 2-oxoglutarate dehydrogenase E1 component: 138033636. Alternatively: 2-Oxoglutarate + Enzyme N6-(lipoyl)lysine <=> [Dihydrolipoyllysine-residue succinyltransferase] S-succinyldihydrolipoyllysine + CO2 (R01700, EC 1.2.4.2). Catalysed by 2-oxoglutarate dehydrogenase E1 component: 138033636.
(2) [Dihydrolipoyllysine-residue succinyltransferase] S-succinyldihydrolipoyllysine <=> Succinyl-CoA + Enzyme N6-(dihydrolipoyl)lysine. Succinyl-CoA + Enzyme N6-(dihydrolipoyl)lysine <=> CoA + [Dihydrolipoyllysine-residue succinyltransferase] S-succinyldihydrolipoyllysine (R02570, EC 2.3.1.61). Catalysed by 2-oxoglutarate dehydrogenase E2 component (dihydrolipoamide succinyltransferase): 138026494.
(3) Enzyme N6-(dihydrolipoyl)lysine <=> Enzyme N6-(lipoyl)lysine. Enzyme N6-(dihydrolipoyl)lysine + NAD+ <=> Enzyme N6-(lipoyl)lysine + NADH + H+ (R07618, EC 1.8.1.4). Catalysed by dihydrolipoyl dehydrogenase: 138014980.
(4) Succinyl-CoA <=> Succinate. GTP + Succinate + CoA <=> GDP + Orthophosphate + Succinyl-CoA (R00432, EC 6.2.1.4). Catalysed by succinyl-CoA synthetase alpha subunit: 138041000; succinyl-CoA synthetase beta subunit: 138028291, 138056977. Alternatively: ITP + Succinate + CoA <=> IDP + Orthophosphate + Succinyl-CoA (R00727, EC 6.2.1.4). Catalysed by succinyl-CoA synthetase alpha subunit: 138041000; succinyl-CoA synthetase beta subunit: 138028291, 138056977.
(5) Succinate <=> Fumarate. Quinone + Succinate <=> Hydroquinone + Fumarate (R02164, EC 1.3.5.1). Catalysed by succinate dehydrogenase (ubiquinone) flavoprotein subunit: 138033622; succinate dehydrogenase (ubiquinone) iron-sulfur subunit: 138051275; succinate dehydrogenase (ubiquinone) cytochrome b560 subunit: 138028329; succinate dehydrogenase (ubiquinone) membrane anchor subunit: 138030297.
(6) Fumarate <=> (S)-Malate. (S)-Malate <=> Fumarate + H2O (R01082, EC 4.2.1.2). Catalysed by fumarate hydratase, class II: 138027963.
(7) (S)-Malate <=> Oxaloacetate. (S)-Malate + NAD+ <=> Oxaloacetate + NADH + H+ (R00342, EC 1.1.1.37). Catalysed by malate dehydrogenase: 138026729; malate dehydrogenase: 138045101.

[Citrate cycle, first carbon oxidation, oxaloacetate => 2-oxoglutarate (module M00010, complete in this genome)]
(1) Oxaloacetate + Acetyl-CoA <=> Citrate. Citrate + CoA <=> Acetyl-CoA + H2O + Oxaloacetate (R00351, EC 2.3.3.1). Catalysed by citrate synthase: 138041796.
(2) Citrate <=> Isocitrate. Reaction R01325 then R01900 or R01324.
(3) Isocitrate => 2-Oxoglutarate. Isocitrate + NADP+ <=> Oxalosuccinate + NADPH + H+ (R01899, EC 1.1.1.42). Catalysed by isocitrate dehydrogenase: 138039080. Then: Oxalosuccinate <=> 2-Oxoglutarate + CO2 (R00268, EC 1.1.1.42). Catalysed by isocitrate dehydrogenase: 138039080. Alternatively: Isocitrate + NADP+ <=> 2-Oxoglutarate + CO2 + NADPH + H+ (R00267, EC 1.1.1.42). Catalysed by isocitrate dehydrogenase: 138039080. Alternatively: Isocitrate + NAD+ <=> 2-Oxoglutarate + CO2 + NADH + H+ (R00709, EC 1.1.1.41). Catalysed by isocitrate dehydrogenase (NAD+): 138015214, 138043716.

[Pyruvate oxidation, pyruvate => acetyl-CoA (module M00307, complete in this genome)]
(1) Pyruvate + Thiamin diphosphate => 2-(alpha-Hydroxyethyl)thiamine diphosphate. Pyruvate + Thiamin diphosphate <=> 2-(alpha-Hydroxyethyl)thiamine diphosphate + CO2 (R00014, EC 1.2.4.1). Catalysed by pyruvate dehydrogenase E1 component subunit alpha: 138052889; pyruvate dehydrogenase E1 component subunit beta: 138043847.
(2) 2-(alpha-Hydroxyethyl)thiamine diphosphate + Enzyme N6-(lipoyl)lysine <=> [Dihydrolipoyllysine-residue acetyltransferase] S-acetyldihydrolipoyllysine + Thiamin diphosphate (R03270, EC 1.2.4.1). Catalysed by pyruvate dehydrogenase E1 component subunit alpha: 138052889; pyruvate dehydrogenase E1 component subunit beta: 138043847.
(3) [Dihydrolipoyllysine-residue acetyltransferase] S-acetyldihydrolipoyllysine <=> Acetyl-CoA + Enzyme N6-(dihydrolipoyl)lysine. Acetyl-CoA + Enzyme N6-(dihydrolipoyl)lysine <=> CoA + [Dihydrolipoyllysine-residue acetyltransferase] S-acetyldihydrolipoyllysine (R02569, EC 2.3.1.12). Catalysed by pyruvate dehydrogenase E2 component (dihydrolipoyllysine-residue acetyltransferase): 138032680.
Alternative to steps 1-3: Pyruvate => Acetyl-CoA. Pyruvate + CoA + NAD+ <=> Acetyl-CoA + CO2 + NADH + H+ (R00209, EC 1.2.1.104). Catalysed by pyruvate dehydrogenase E1 component subunit alpha: 138052889; pyruvate dehydrogenase E1 component subunit beta: 138043847; dihydrolipoyl dehydrogenase: 138014980; pyruvate dehydrogenase E2 component (dihydrolipoyllysine-residue acetyltransferase): 138032680.
(4) Enzyme N6-(dihydrolipoyl)lysine <=> Enzyme N6-(lipoyl)lysine. Reaction R07618 (138014980), as in step 3 of module M00011.

[Further reactions]
Acetyl-CoA + Oxaloacetate <=> Citrate. ATP + Citrate + CoA <=> ADP + Orthophosphate + Acetyl-CoA + Oxaloacetate (R00352, EC 2.3.3.8). Catalysed by ATP citrate (pro-S)-lyase: 138041582.
Oxaloacetate => Phosphoenolpyruvate. GTP + Oxaloacetate <=> GDP + Phosphoenolpyruvate + CO2 (R00431, EC 4.1.1.32). Catalysed by phosphoenolpyruvate carboxykinase (GTP): 138021826, 138022073.
Oxaloacetate => Phosphoenolpyruvate. ITP + Oxaloacetate <=> IDP + Phosphoenolpyruvate + CO2 (R00726, EC 4.1.1.32). Catalysed by phosphoenolpyruvate carboxykinase (GTP): 138021826, 138022073.
Pyruvate => Oxaloacetate. ATP + Pyruvate + HCO3- <=> ADP + Orthophosphate + Oxaloacetate (R00344, EC 6.4.1.1). Catalysed by pyruvate carboxylase: 138026388.

[Modules complete in this genome]
Citrate cycle, first carbon oxidation, oxaloacetate => 2-oxoglutarate (M00010)
Citrate cycle, second carbon oxidation, 2-oxoglutarate => oxaloacetate (M00011)
Gluconeogenesis, oxaloacetate => fructose-6P (M00003)
Pyruvate oxidation, pyruvate => acetyl-CoA (M00307)
